Organism: Nymphaea colorata

Inferred computationally, by protein orthology, from the curated rice pathway; names of forms and residue numbers follow that pathway's proteins.

Steps (the source gives no order; links and order are inferred where one step's product is used by another):

(1) Formation of sulfite
S-sulfanylglutathione + H2O + O2 -> sulfite(2-) + GSH
Location: mitochondrial matrix
Catalysed by: Homologues of Sulfur dioxygenase, sulfur dioxygenase activity (EC 1.13.11.18)
Where:
  GSH = glutathione
  Homologues of Sulfur dioxygenase = any of NC2G0009400, NC11G0015010, NC11G0015000
Leads to: step 2

(2) Conversion of sulfite to sulfate
H2O + sulfite(2-) + O2 -> H2O2 + SO4(2-)
Location: mitochondrial matrix
Catalysed by: NC3G0231550, sulfite oxidase activity (EC 1.8.3.1)
Where:
  SO4(2-) = sulfate

(3) Conversion of L-Cys to L-Ala
a protein L-cysteine + L-Cys -> L-Ala + a protein-S-sulfanylcysteine
Location: mitochondrial matrix
Catalysed by: NC9G0170370, cysteine desulfurase activity (EC 2.8.1.7)
Where:
  L-Cys = L-cysteine zwitterion
  L-Ala = L-alanine zwitterion

(4) Conversion of L-Cys to sulfide
H2O + L-Cys -> NH3 + S(2-) + PYR
Location: peroxisomal matrix
Catalysed by: Homologues of L-cysteine desulfhydrase 2, L-cysteine desulfhydrase activity (EC 4.4.1.1)
Where:
  S(2-) = sulfide(2-)
  PYR = pyruvate
  Homologues of L-cysteine desulfhydrase 2 = any of NC11G0123870, NC10G0165980, NC11G0123970

(5) Conversion of L-Cys to sulfide
H2O + L-Cys -> NH3 + PYR + S(2-)
Location: cytosol
Catalysed by: Homologues of L-cysteine desulfhydrase 1, L-cysteine desulfhydrase activity (EC 4.4.1.1)
Where:
  Homologues of L-cysteine desulfhydrase 1 = any of NC11G0123870, NC10G0165980, NC11G0123970

(6) Conversion of 3-mercaptopyruvate to pyruvate
3MPYR + HCN -> HSCN + PYR
Location: mitochondrial matrix
Catalysed by: NC11G0016400 [cytosol], 3-mercaptopyruvate sulfurtransferase activity (EC 2.8.1.2)
Where:
  3MPYR = 3-mercaptopyruvate
  HCN = hydrogen cyanide
  HSCN = thiocyanate

Participating genes (9): NC10G0165980, NC11G0015000, NC11G0015010, NC11G0016400, NC11G0123870, NC11G0123970, NC2G0009400, NC3G0231550, NC9G0170370

Name of the pathway: Cysteine degradation
Plant Reactome R-NCO-1119612; GO: L-cysteine catabolic process (GO:0019448)

Part of: Amino acid catabolism